Pathway: Cationic antimicrobial peptide (CAMP) resistance - Ectothiorhodospira haloalkaliphila
KEGG pathway hhc01503
Organism: Ectothiorhodospira haloalkaliphila (Prokaryotes > Bacteria > other Gammaproteobacteria > Ectothiorhodospira)
Derived from the reference map by orthology, which does not show that the pathway is active here.
Only part of this genome's gene assignments is listed here.
Class: Human Diseases > Drug resistance: antimicrobial

Cationic antimicrobial peptides (CAMPs) play an important role in host defense against microbial infection and are key components of the innate immune response. These are found among all classes of life ranging from prokaryotes to humans. In addition to the natural peptides, thousands of synthetic variants have been produced. CAMPs weaken the integrity of the bacterial inner and outer membranes and subsequently kill bacterial cells. On the other hand, bacteria have developed a number of mechanisms against CAMPs. These resistance mechanisms include decreased affinity to CAMPs by substitution of anionic cell surface constituents with cationic molecules; biosynthesis and crosslinking of cell envelope components; external trapping mechanisms that bind or neutralize the CAMPs by direct secretion of proteins, or the release of CAMPs binding molecules from the host cell surface; membrane efflux pumps; and production of peptidases.

Interactions and regulation (reference wiring, genes placed by orthology)
  C18G peptide activates M911_00970 [phoQ].
  M911_06065 [acrA] group (M911_06065 [acrA], M911_09445 [acrA], M911_09705 [acrA], M911_11410 [acrA]) binds M911_03660 [acrB] group (M911_03660 [acrB], M911_06070 [acrB], M911_09440 [acrB], M911_09710 [acrB], M911_11405 [acrB]).
  The complex of M911_06065 [acrA] group + M911_03660 [acrB] group binds M911_02450 [tolC] group (M911_02450 [tolC], M911_08845 [tolC], M911_09715 [tolC], M911_11660 [tolC]).
  M911_05385 [lpxA] activates KDO2-lipid A.

Genes
  M911_05385: UDP-N-acetylglucosamine acyltransferase [K00677; EC 2.3.1.129]
  M911_03710: N-acetylmuramoyl-L-alanine amidase [K01448; EC 3.5.1.28]
  M911_06065: hypothetical protein [K03585]
  M911_09445: hypothetical protein [K03585]
  M911_09705: RND transporter [K03585]
  M911_11410: RND transporter [K03585]
  M911_14565: twin-arginine translocation pathway signal protein [K03673; EC 1.8.4.15]
  M911_05205: serine peptidase [K04771; EC 3.4.21.107]
  M911_00970: histidine kinase [K07637; EC 2.7.13.3]
  M911_02450: type I secretion protein TolC [K12340]
  M911_08845: hypothetical protein [K12340]
  M911_09715: transporter [K12340]
  M911_11660: type I secretion protein TolC [K12340]
  M911_03660: RND transporter [K18138]
  M911_06070: acriflavin resistance protein [K18138]
  M911_09440: acriflavin resistance protein [K18138]
  M911_09710: acriflavin resistance protein [K18138]
  M911_11405: multidrug transporter AcrB [K18138]
